Organism: Polaribacter haliotis. Proteins placed by automatic annotation (unreviewed entries).

Sub-pathway: glycine from L-serine
Step 1 of 1: glycine hydroxymethyltransferase (EC 2.1.2.1). Genes: glyA (H9I45_02415, A0A7L8AH63)
  (6R)-5,10-methylene-5,6,7,8-tetrahydrofolate + glycine + H2O = (6S)-5,6,7,8-tetrahydrofolate + L-serine [RHEA:15481]

Pathway: glycine biosynthesis (amino-acid biosynthesis) in Polaribacter haliotis.
